One subsystem of EMBL GEMs Bacillus glycinifermentans, a genome-scale metabolic model of Bacillus glycinifermentans: 4 reactions and 5 genes.
The model file names no subsystems; reactions are grouped by the subsystem or pathway that their identifiers have in BiGG, VMH, KEGG or MetaCyc, so a group may be only a fragment of its pathway.

1. Beta-glucosidase, EC 3.2.1.74
   H2O + Cellobiose -> 2 D-Glucose  (cytosol)
   Genes: EQZ20_RS20040 [WP_046129210_1]

2. Maltose 6  phosphate glucosidase, EC 3.2.1.122
   H2O + Maltose 6'-phosphate -> D-Glucose 6-phosphate + D-Glucose  (cytosol)
   Genes: glvA [WP_046130996_1]

3. Alpha glucosidase, EC 3.2.1.20
   H2O + Maltose -> 2 D-Glucose  (cytosol)
   Genes: EQZ20_RS18575 [WP_046129947_1] or EQZ20_RS03910 [WP_046130470_1]

4. Maltose phosphorylase, EC 2.4.1.8
   Maltose + Phosphate -> D-Glucose + Beta D Glucose 1 phosphate  (cytosol)
   Genes: EQZ20_RS03905 [WP_046130471_1]

Genes: EQZ20_RS20040, glvA, EQZ20_RS18575, EQZ20_RS03910, EQZ20_RS03905

Subsystem: Starch and sucrose metabolism